L-leucine biosynthesis in Hansenula ciferrii

Class: Amino-acid biosynthesis. Proteins placed by automatic annotation (unreviewed entries).

Sub-pathway: L-leucine from 3-methyl-2-oxobutanoate
Step 2 of 4: 3-isopropylmalate dehydratase (EC 4.2.1.33). Genes: LEU1 (BN7_1774, K0KB54)
  (2R,3S)-3-isopropylmalate = (2S)-2-isopropylmalate [RHEA:32287]
Step 3 of 4: 3-isopropylmalate dehydrogenase (EC 1.1.1.85). Genes: LEU2 (BN7_2965, K0KMI7)
  (2R,3S)-3-isopropylmalate + NAD(+) = 4-methyl-2-oxopentanoate + CO2 + NADH [RHEA:32271]
